MapMan bin: Chromatin organisation > nucleosome remodeling > INO80 chromatin remodeling complex > component ARP8
Species: Lactuca sativa
Database: MapMan bin assignment (PLAZA 5.0)
Identifier: 12.4.3.3
Parent bin: Chromatin organisation > nucleosome remodeling > INO80 chromatin remodeling complex

Genes assigned to this bin (3):
- Lsat_1_v5_gn_5_540
- Lsat_1_v5_gn_7_115441
- Lsat_1_v5_gn_9_88501
